# Galactose metabolism - Papilio xuthus (Asian swallowtail)
KEGG pathway pxu00052
Organism: Papilio xuthus (Asian swallowtail) (Eukaryotes > Animals > Insects > Lepidoptera)
Genes are placed on KEGG's reference pathway by orthology. The organism may not use every step.
Class: Metabolism > Carbohydrate metabolism

Galactose degradation, Leloir pathway, galactose => alpha-D-glucose-1P (module M00632, complete in this genome):
1) D-Galactose <=> alpha-D-Galactose (R10619, EC 5.1.3.3). Catalysed by aldose 1-epimerase: 106113644, 106120753.
2) alpha-D-Galactose => alpha-D-Galactose 1-phosphate. ATP + alpha-D-Galactose <=> ADP + alpha-D-Galactose 1-phosphate (R01092, EC 2.7.1.6). Catalysed by galactokinase: 106119193.
3) alpha-D-Galactose 1-phosphate + UDP-glucose <=> UDP-alpha-D-galactose + D-Glucose 1-phosphate. UDP-glucose + alpha-D-Galactose 1-phosphate <=> D-Glucose 1-phosphate + UDP-alpha-D-galactose (R00955, EC 2.7.7.12). Catalysed by UDPglucose--hexose-1-phosphate uridylyltransferase: Galt (106114609).
4) UDP-alpha-D-galactose <=> UDP-glucose. UDP-glucose <=> UDP-alpha-D-galactose (R00291, EC 5.1.3.2). Catalysed by UDP-glucose 4-epimerase: 106114471, Gale (106128793).

Further reactions:
D-Galactose <=> Galactitol. D-Galactose + NADH + H+ <=> Galactitol + NAD+ (R01093, EC 1.1.1.21). Catalysed by aldehyde reductase: 106122829, 106122883.
D-Tagatose 6-phosphate <=> D-Tagatose 1,6-bisphosphate. D-Tagatose 6-phosphate + ATP <=> D-Tagatose 1,6-bisphosphate + ADP (R03236, EC 2.7.1.11). Catalysed by 6-phosphofructokinase 1: Pfk (106124577).
D-Tagatose 6-phosphate <=> D-Tagatose 1,6-bisphosphate. CTP + D-Tagatose 6-phosphate <=> CDP + D-Tagatose 1,6-bisphosphate (R03237, EC 2.7.1.11). Catalysed by 6-phosphofructokinase 1: Pfk.
D-Tagatose 6-phosphate <=> D-Tagatose 1,6-bisphosphate. UTP + D-Tagatose 6-phosphate <=> UDP + D-Tagatose 1,6-bisphosphate (R03238, EC 2.7.1.11). Catalysed by 6-phosphofructokinase 1: Pfk.
D-Tagatose 6-phosphate <=> D-Tagatose 1,6-bisphosphate. ITP + D-Tagatose 6-phosphate <=> IDP + D-Tagatose 1,6-bisphosphate (R03239, EC 2.7.1.11). Catalysed by 6-phosphofructokinase 1: Pfk.
D-Galactose <=> Galactitol. D-Galactose + NADPH + H+ <=> Galactitol + NADP+ (R01095, EC 1.1.1.21). Catalysed by aldehyde reductase: 106122829, 106122883.
alpha-D-Glucose <=> alpha-D-Glucose 6-phosphate. ATP + alpha-D-Glucose <=> ADP + alpha-D-Glucose 6-phosphate (R01786, EC 2.7.1.1). Catalysed by hexokinase: 106118526, Hex-A (106122093).
alpha-D-Glucose 6-phosphate <=> alpha-D-Glucose. alpha-D-Glucose 6-phosphate + H2O <=> alpha-D-Glucose + Orthophosphate (R01788, EC 3.1.3.9). Catalysed by glucose-6-phosphatase: G6P (106124950).
Sucrose => D-Glucose + D-Fructose. Sucrose + H2O <=> D-Fructose + D-Glucose (R00801, EC 3.2.1.20, 3.2.1.26). Catalysed by alpha-glucosidase: 106113082, 106118259, 106118260, 106118261, 106118263, 106119397, 106125363; beta-fructofuranosidase: 106113386.
Raffinose => Melibiose. Raffinose + H2O <=> Melibiose + D-Fructose (R02410, EC 3.2.1.26). Catalysed by beta-fructofuranosidase: 106113386.
Stachyose => D-Gal alpha 1->6D-Gal alpha 1->6D-Glucose. Stachyose + H2O <=> D-Gal alpha 1->6D-Gal alpha 1->6D-Glucose + D-Fructose (R03635, EC 3.2.1.26). Catalysed by beta-fructofuranosidase: 106113386.
D-Glucose 1-phosphate <=> UDP-glucose. UTP + D-Glucose 1-phosphate <=> Diphosphate + UDP-glucose (R00289, EC 2.7.7.9). Catalysed by UTP--glucose-1-phosphate uridylyltransferase: UGP (106122151).
D-Glucose 1-phosphate <=> alpha-D-Glucose 6-phosphate (R00959, EC 5.4.2.2). Catalysed by phosphoglucomutase: Pgm1 (106117190); phosphoglucomutase / phosphopentomutase: Pgm2a (106127489).

Modules complete in this genome:
Galactose degradation, Leloir pathway, galactose => alpha-D-glucose-1P (M00632)
UDP-Gal biosynthesis, Gal => UDP-Gal (M00554)
